Organism: Cottoperca gobio. Proteins placed by automatic annotation (unreviewed entries).

Member: aminocarboxymuconate-semialdehyde decarboxylase (EC 4.1.1.45). Genes: acmsd (A0A6J2S0W1)
  (2Z,4Z)-2-amino-3-carboxymuconate 6-semialdehyde + H(+) = 2-aminomuconate 6-semialdehyde + CO2 [RHEA:16557]

Pathway: quinolate metabolism (secondary metabolite metabolism) in Cottoperca gobio.
